One subsystem of KBase model GCF_000023745.1, a genome-scale metabolic model of Methylovorus glucosotrophus SIP3-4: 13 reactions and 14 genes.
The model file names no subsystems; reactions are grouped by the subsystem or pathway that their identifiers have in BiGG, VMH, KEGG or MetaCyc, so a group may be only a fragment of its pathway.

- Acetyl-CoA + L-Serine -> CoA + O-Acetyl-L-serine in the cytosol. acetyl-CoA:L-serine O-acetyltransferase (EC 2.3.1.30), encoded by MSIP34_RS10830 and MSIP34_RS09335.
- H2S + O-Acetyl-L-serine -> Acetate + L-Cysteine in the cytosol. O3-acetyl-L-serine:hydrogen-sulfide 2-amino-2-carboxyethyltransferase (EC 2.5.1.47, 2.5.1.65), encoded by MSIP34_RS03310 or MSIP34_RS04780.
- H2O + L-Cysteine -> NH3 + Pyruvate + H+ + H2S in the cytosol. L-Cysteine hydrogen-sulfide-lyase (deaminating; pyruvate-forming) (EC 4.1.99.1, 4.4.1.1, 4.4.1.28), encoded by MSIP34_RS07270.
- H2S + O-Succinyl-L-homoserine -> Succinate + Homocysteine in the cytosol. O4-succinyl-L-homoserine:hydrogen sulfide S-(3-amino-3-carboxypropyl)transferase (EC 2.5.1.-, 2.5.1.48), encoded by MSIP34_RS09800 and MSIP34_RS07830.
- Homocysteine + 5-Methyltetrahydropteroyltri-L-glutamate <-> L-Methionine + Tetrahydropteroyltri-L-glutamate in the cytosol. 5-Methyltetrahydropteroyltri-L-glutamate:L-homocysteine S-methyltransferase (EC 2.1.1.14), encoded by MSIP34_RS05540.
- H2O + ATP + L-Methionine -> Phosphate + PPi + S-Adenosyl-L-methionine + H+ in the cytosol. ATP:L-methionine S-adenosyltransferase (EC 2.5.1.6), encoded by MSIP34_RS00935.
- H2O + L-Methionine + trdox <-> L-Methionine S-oxide + trdrd in the cytosol. L-methionine:oxidized-thioredoxin S-oxidoreductase (EC 1.8.4.13, 1.8.4.14), encoded by MSIP34_RS03300.
- H2S2O3 + O-Acetyl-L-homoserine + trdrd -> Acetate + H+ + Sulfite + Homocysteine + trdox in the cytosol. O-acetyl-L-homoserine acetate-lyase (L-homocysteine forming), encoded by MSIP34_RS09800 and MSIP34_RS07830.
- Homocysteine + 5-Methyltetrahydrofolate <-> L-Methionine + Tetrahydrofolate in the cytosol. 5-Methyltetrahydrofolate:L-homocysteine S-methyltransferase (EC 2.1.1.13), encoded by MSIP34_RS12970.
- H2O + S-Adenosyl-homocysteine <-> Homocysteine + Adenosine in the cytosol. S-Adenosyl-L-homocysteine hydrolase (EC 3.3.1.1), encoded by MSIP34_RS00945.
- H2S + O-Acetyl-L-homoserine -> Acetate + Homocysteine in the cytosol. O-acetyl-L-homoserine:hydrogen sulfide S-(3-amino-3-carboxypropyl)transferase (EC 2.5.1.49, 4.2.99.10), encoded by MSIP34_RS09800 and MSIP34_RS07830.
- methylthioribose-1-phosphate <-> methylthioribulose-1-phosphate in the cytosol. 5-Methylthio-5-deoxy-D-ribose-1-phosphate ketol-isomerase (EC 5.3.1.23), encoded by MSIP34_RS04360.
- Acetyl-CoA + L-Homoserine -> CoA + O-Acetyl-L-homoserine in the cytosol. Acetyl-CoA:L-homoserine O-acetyltransferase (EC 2.3.1.31), encoded by MSIP34_RS12690.

Subsystem: Cysteine and methionine metabolism